L-valine biosynthesis in Nesterenkonia alkaliphila

Class: Amino-acid biosynthesis. Proteins placed by automatic annotation (unreviewed entries).

Sub-pathway: L-valine from pyruvate
Step 1 of 4: acetolactate synthase (EC 2.2.1.6). Genes: ilvN (GNZ21_04120, A0A7K1UGF5), GNZ21_04115 (A0A7K1UGM3)
  2 pyruvate + H(+) = (2S)-2-acetolactate + CO2 [RHEA:25249]
Step 2 of 4: ketol-acid reductoisomerase (NADP(+)) (EC 1.1.1.86); ketol-acid reductoisomerase [NAD(P)(+)] (EC 1.1.1.383). Genes: ilvC (GNZ21_04125, A0A7K1UGQ1)
  (2R)-2,3-dihydroxy-3-methylbutanoate + NADP(+) = (2S)-2-acetolactate + NADPH + H(+) [RHEA:22068]
  (2R,3R)-2,3-dihydroxy-3-methylpentanoate + NADP(+) = (S)-2-ethyl-2-hydroxy-3-oxobutanoate + NADPH + H(+) [RHEA:13493]
Step 3 of 4: dihydroxy-acid dehydratase (EC 4.2.1.9). Genes: ilvD (GNZ21_04065, A0A7K1UGL4)
  (2R)-2,3-dihydroxy-3-methylbutanoate = 3-methyl-2-oxobutanoate + H2O [RHEA:24809]
  (2R,3R)-2,3-dihydroxy-3-methylpentanoate = (S)-3-methyl-2-oxopentanoate + H2O [RHEA:27694]
Step 4 of 4: branched-chain-amino-acid transaminase (EC 2.6.1.42). Genes: GNZ21_04145 (A0A7K1UGG3)
  L-valine + 2-oxoglutarate = 3-methyl-2-oxobutanoate + L-glutamate [RHEA:24813]
  L-leucine + 2-oxoglutarate = 4-methyl-2-oxopentanoate + L-glutamate [RHEA:18321]
  L-isoleucine + 2-oxoglutarate = (S)-3-methyl-2-oxopentanoate + L-glutamate [RHEA:24801]
